A KEGG organism pathway
Organism: Salvia splendens (scarlet sage) (Eukaryotes > Plants > Eudicots > Mint family)
Genes are placed on KEGG's reference pathway by orthology. The organism may not use every step.

Reactions:
- O-1-Alk-1-enyl-2-acyl-sn-glycero-3-phosphoethanolamine => 1-(1-Alkenyl)-sn-glycero-3-phosphoethanolamine. O-1-Alk-1-enyl-2-acyl-sn-glycero-3-phosphoethanolamine + H2O <=> 1-(1-Alkenyl)-sn-glycero-3-phosphoethanolamine + Carboxylate (R07379, EC 3.1.1.4). Catalysed by secretory phospholipase A2: 121779565, 121780922, 121783492, 121787954; TAG lipase / steryl ester hydrolase / phospholipase A2 / LPA acyltransferase: 121749697, 121753038, 121753082.
- O-1-Alk-1-enyl-2-acyl-sn-glycero-3-phosphoethanolamine => 1-Alkenyl-2-acylglycerol. O-1-Alk-1-enyl-2-acyl-sn-glycero-3-phosphoethanolamine + H2O <=> 1-Alkenyl-2-acylglycerol + Ethanolamine phosphate (R07381, EC 3.1.4.3). Catalysed by phospholipase C: NPC2 (121748552), 121752287, 121762305, NPC1 (121762352), 121774505, 121775378, 121776142, 121777778.
- O-1-Alk-1-enyl-2-acyl-sn-glycero-3-phosphoethanolamine <=> 1-Alkenyl-2-acylglycerol. O-1-Alk-1-enyl-2-acyl-sn-glycero-3-phosphoethanolamine + CMP <=> 1-Alkenyl-2-acylglycerol + CDP-ethanolamine (R07384, EC 2.7.8.1). Catalysed by ethanolaminephosphotransferase: 121794937, 121797992.
- O-1-Alk-1-enyl-2-acyl-sn-glycero-3-phosphoethanolamine => 2-Acyl-1-(1-alkenyl)-sn-glycero-3-phosphate. O-1-Alk-1-enyl-2-acyl-sn-glycero-3-phosphoethanolamine + H2O <=> 2-Acyl-1-(1-alkenyl)-sn-glycero-3-phosphate + Ethanolamine (R07385, EC 3.1.4.4). Catalysed by phospholipase D1/2: 121740826, 121744176, 121744884, 121748230, 121749101, 121766375, 121767281, 121771729, 121772265, 121772685, 121774899, 121777040, 121779686, 121782008, 121784842, 121789015, 121792322, 121795050, 121795380, 121796585, 121797893, 121798931, 121799929, 121801148, 121805751, 121809508, 121810942; phospholipase D3/4: 121752415, 121783917.
- 1-Organyl-2-lyso-sn-glycero-3-phosphocholine => 2-Acetyl-1-alkyl-sn-glycero-3-phosphocholine. Acetyl-CoA + 1-Organyl-2-lyso-sn-glycero-3-phosphocholine <=> CoA + 2-Acetyl-1-alkyl-sn-glycero-3-phosphocholine (R03437, EC 2.3.1.67). Catalysed by lysophosphatidylcholine acyltransferase / lyso-PAF acetyltransferase: 121755316, 121757391, 121761925, 121765413, 121784831, 121795830, 121799497, 121809493; lysophospholipid acyltransferase: 121796330, 121800126.
- 1-Organyl-2-lyso-sn-glycero-3-phosphocholine => 1-Radyl-2-acyl-sn-glycero-3-phosphocholine. Acyl-CoA + 1-Organyl-2-lyso-sn-glycero-3-phosphocholine <=> CoA + 1-Radyl-2-acyl-sn-glycero-3-phosphocholine (R03438, EC 2.3.1.23). Catalysed by lysophosphatidylcholine acyltransferase / lyso-PAF acetyltransferase: 121755316, 121757391, 121761925, 121765413, 121784831, 121795830, 121799497, 121809493.
- 1-Radyl-2-acyl-sn-glycero-3-phosphocholine => 1-Organyl-2-lyso-sn-glycero-3-phosphocholine. 1-Radyl-2-acyl-sn-glycero-3-phosphocholine + H2O <=> 1-Organyl-2-lyso-sn-glycero-3-phosphocholine + Carboxylate (R07387, EC 3.1.1.4). Catalysed by secretory phospholipase A2: 121779565, 121780922, 121783492, 121787954; TAG lipase / steryl ester hydrolase / phospholipase A2 / LPA acyltransferase: 121749697, 121753038, 121753082.
- 1-Alkyl-2-acylglycerol => 1-Alkyl-2-acylglycerophosphoethanolamine. CDP-ethanolamine + 1-Alkyl-2-acylglycerol <=> CMP + 1-Alkyl-2-acylglycerophosphoethanolamine (R06364, EC 2.7.8.1). Catalysed by ethanolaminephosphotransferase: 121794937, 121797992.

This pathway is Ether lipid metabolism - Salvia splendens (scarlet sage).
KEGG pathway sspl00565
Class: Metabolism > Lipid metabolism
